Sulfur metabolism - Caulobacter sp. K31
KEGG pathway cak00920
Organism: Caulobacter sp. K31 (Prokaryotes > Bacteria > Alphaproteobacteria > Caulobacter)
The steps and any description are KEGG's general ones. This genome's genes are matched to them by orthology.
Class: Metabolism > Energy metabolism

Assimilatory sulfate reduction, sulfate => H2S (module M00176, complete in this genome):
1. Sulfate <=> Adenylyl sulfate. ATP + Sulfate <=> Diphosphate + Adenylyl sulfate (R00529, EC 2.7.7.4). Catalysed by bifunctional enzyme CysN/CysC: Caul_1749; sulfate adenylyltransferase subunit 2: Caul_1750.
2. Adenylyl sulfate => 3'-Phosphoadenylyl sulfate. ATP + Adenylyl sulfate <=> ADP + 3'-Phosphoadenylyl sulfate (R00509, EC 2.7.1.25). Catalysed by bifunctional enzyme CysN/CysC: Caul_1749.
3. 3'-Phosphoadenylyl sulfate => Sulfite. Thioredoxin + 3'-Phosphoadenylyl sulfate <=> Thioredoxin disulfide + Sulfite + Adenosine 3',5'-bisphosphate (R02021, EC 1.8.4.8). Catalysed by phosphoadenosine phosphosulfate reductase: Caul_3265.
4. Sulfite <=> Hydrogen sulfide. Hydrogen sulfide + 3 NADP+ + 3 H2O <=> Sulfite + 3 NADPH + 3 H+ (R00858, EC 1.8.1.2). Catalysed by sulfite reductase (NADPH) flavoprotein alpha-component: Caul_3992; sulfite reductase (NADPH) hemoprotein beta-component: Caul_3267.

Cysteine biosynthesis, serine => cysteine (module M00021, complete in this genome):
1. L-Serine => O-Acetyl-L-serine. L-Serine + Acetyl-CoA <=> O-Acetyl-L-serine + CoA (R00586, EC 2.3.1.30). Catalysed by serine O-acetyltransferase: Caul_3752.
2. O-Acetyl-L-serine + Hydrogen sulfide => L-Cysteine. O-Acetyl-L-serine + Hydrogen sulfide <=> L-Cysteine + Acetate (R00897, EC 2.5.1.47). Catalysed by cysteine synthase: Caul_2922, Caul_4757.

Dimethylsulfoniopropionate (DMSP) degradation, demethylation pathway, DMSP => methanethiol (module M00990, partly present):
1. S,S-Dimethyl-beta-propiothetin => 3-(Methylthio)propanoate. Reaction R10333. No gene is listed for this step.
2. 3-(Methylthio)propanoate => 3-(Methylthio)propanoyl-CoA. ATP + 3-(Methylthio)propanoate + CoA <=> AMP + Diphosphate + 3-(Methylthio)propanoyl-CoA (R10820, EC 6.2.1.44). Catalysed by 3-(methylthio)propionyl---CoA ligase: Caul_5445, Caul_0212, Caul_2860, Caul_4012, Caul_0495, Caul_1315.
3. 3-(Methylthio)propanoyl-CoA => 3-(Methylthio)acryloyl-CoA. 3-(Methylthio)propanoyl-CoA + Acceptor <=> 3-(Methylthio)acryloyl-CoA + Reduced acceptor (R11130, EC 1.3.99.41). Catalysed by 3-(methylsulfanyl)propanoyl-CoA dehydrogenase: Caul_4489, Caul_0131.
4. 3-(Methylthio)acryloyl-CoA => Methanethiol + Acetaldehyde. Reaction R10936. No gene is listed for this step.

Further reactions:
- 3'-Phosphoadenylyl sulfate => Adenylyl sulfate. 3'-Phosphoadenylyl sulfate + H2O <=> Adenylyl sulfate + Orthophosphate (R00508, EC 3.1.3.7). Catalysed by 3'(2'), 5'-bisphosphate nucleotidase: Caul_0099; bifunctional oligoribonuclease and PAP phosphatase NrnA: Caul_3481.
- O-Succinyl-L-homoserine + Hydrogen sulfide => Succinate + L-Homocysteine. O-Succinyl-L-homoserine + Hydrogen sulfide <=> L-Homocysteine + Succinate (R01288, EC 2.5.1.-). Catalysed by O-succinylhomoserine sulfhydrylase: Caul_1661.
- Hydrogen sulfide => Polysulfide. n Hydrogen sulfide + n Quinone <=> Polysulfide + n Hydroquinone (R10152, EC 1.8.5.4). Catalysed by sulfide:quinone oxidoreductase: Caul_2477.
- Thiosulfate => Sulfite. Thiosulfate + Cyanide ion <=> Sulfite + Thiocyanate (R01931, EC 2.8.1.1). Catalysed by thiosulfate/3-mercaptopyruvate sulfurtransferase: Caul_2925.
- L-Homoserine => O-Succinyl-L-homoserine. Succinyl-CoA + L-Homoserine <=> CoA + O-Succinyl-L-homoserine (R01777, EC 2.3.1.46). Catalysed by homoserine O-acetyltransferase/O-succinyltransferase: Caul_0385.
- Alkanesulfonate => Sulfite. Alkanesulfonate + Reduced FMN + Oxygen <=> Aldehyde + FMN + Sulfite + H2O (R07210, EC 1.14.14.5). Catalysed by alkanesulfonate monooxygenase: Caul_2667.
- Methanesulfonic acid => Sulfite. Methanesulfonic acid + Reduced FMN + Oxygen <=> FMN + Sulfite + H2O + Formaldehyde (R10206, EC 1.14.14.34, 1.14.14.5). Catalysed by alkanesulfonate monooxygenase: Caul_2667.

Other genes on the map:
- Caul_4554: sulfate ABC transporter, periplasmic sulfate-binding protein [K23163]
- Caul_2193: sulfate ABC transporter, inner membrane subunit CysT [K02046]
- Caul_2194: sulfate ABC transporter, inner membrane subunit CysW [K02047]
- Caul_2195: sulfate ABC transporter, ATPase subunit [K02045; EC 7.3.2.3]
- Caul_2662: extracellular solute-binding protein family 3 [K15553]
- Caul_2657: binding-protein-dependent transport systems inner membrane component [K15554]
- Caul_2658: ABC transporter related [K15555; EC 7.6.2.14]

Modules complete in this genome:
- Cysteine biosynthesis, serine => cysteine (M00021)
- Assimilatory sulfate reduction, sulfate => H2S (M00176)
